Pyridoxine 5'-phosphate biosynthesis in Pseudooceanicola nitratireducens

Class: Cofactor biosynthesis. Proteins placed by automatic annotation (unreviewed entries).

Sub-pathway: pyridoxine 5'-phosphate from D-erythrose 4-phosphate
Step 4 of 5: 4-hydroxythreonine-4-phosphate dehydrogenase (EC 1.1.1.262). Genes: pdxA (SAMN05421762_1829, A0A1I1L8M5)
  4-(phosphooxy)-L-threonine + NAD(+) = 3-amino-2-oxopropyl phosphate + CO2 + NADH [RHEA:32275]
Step 5 of 5: pyridoxine 5'-phosphate synthase (EC 2.6.99.2). Genes: pdxJ (SAMN05421762_0362, A0A1I1HSF2)
  3-amino-2-oxopropyl phosphate + 1-deoxy-D-xylulose 5-phosphate = pyridoxine 5'-phosphate + phosphate + 2 H2O + H(+) [RHEA:15265]
